# Porphyrin metabolism - Domibacillus sp. DTU_2020_1001157_1_SI_ALB_TIR_016
KEGG pathway dom00860
Organism: Domibacillus sp. DTU_2020_1001157_1_SI_ALB_TIR_016 (Prokaryotes > Bacteria > Bacilli > Domibacillus)
Genes are placed on KEGG's reference pathway by orthology. The organism may not use every step.
Class: Metabolism > Metabolism of cofactors and vitamins

## Cobalamin biosynthesis, cobyrinate a,c-diamide => cobalamin (module M00122, complete in this genome)
(1) Cob(II)yrinate a,c diamide => Adenosyl cobyrinate a,c diamide. 2 ATP + 2 Cob(II)yrinate a,c diamide + [Reduced NADPH---hemoprotein reductase] <=> 2 Triphosphate + 2 Adenosyl cobyrinate a,c diamide + [Oxidized NADPH---hemoprotein reductase] (R12184, EC 2.5.1.17). Catalysed by cob(I)alamin adenosyltransferase: RRU94_22415.
(2) Adenosyl cobyrinate a,c diamide => Adenosyl cobyrinate hexaamide. Adenosyl cobyrinate a,c diamide + 4 L-Glutamine + 4 ATP + 4 H2O <=> Adenosyl cobyrinate hexaamide + 4 L-Glutamate + 4 Orthophosphate + 4 ADP (R05225, EC 6.3.5.10). Catalysed by adenosylcobyric acid synthase: RRU94_22435.
(3) Adenosyl cobyrinate hexaamide => Adenosyl cobinamide. ATP + Adenosyl cobyrinate hexaamide + (R)-1-Aminopropan-2-ol <=> ADP + Orthophosphate + Adenosyl cobinamide (R07302, EC 6.3.1.10). Catalysed by adenosylcobinamide-phosphate synthase: cbiB (RRU94_22450).
(4) Adenosyl cobinamide => Adenosyl cobinamide phosphate. Adenosyl cobinamide + ATP <=> Adenosyl cobinamide phosphate + ADP (R05221, EC 2.7.1.156). Catalysed by adenosylcobinamide kinase / adenosylcobinamide-phosphate guanylyltransferase: RRU94_22420, RRU94_22440. Alternatively: Adenosyl cobinamide + GTP <=> Adenosyl cobinamide phosphate + GDP (R06558, EC 2.7.1.156). Catalysed by adenosylcobinamide kinase / adenosylcobinamide-phosphate guanylyltransferase: RRU94_22420, RRU94_22440.
* Alternative to steps 3-4: Adenosyl cobyrinate hexaamide => Adenosyl cobinamide phosphate. Adenosyl cobyrinate hexaamide + D-1-Aminopropan-2-ol O-phosphate + ATP <=> Adenosyl cobinamide phosphate + ADP + Orthophosphate (R06529, EC 6.3.1.10). Catalysed by adenosylcobinamide-phosphate synthase: cbiB.
(5) Adenosyl cobinamide phosphate => Adenosine-GDP-cobinamide. Adenosyl cobinamide phosphate + GTP <=> Adenosine-GDP-cobinamide + Diphosphate (R05222, EC 2.7.7.62). Catalysed by adenosylcobinamide kinase / adenosylcobinamide-phosphate guanylyltransferase: RRU94_22420, RRU94_22440.
(6) New starting compound: Dimethylbenzimidazole => N1-(5-Phospho-alpha-D-ribosyl)-5,6-dimethylbenzimidazole. Nicotinate D-ribonucleotide + Dimethylbenzimidazole <=> Nicotinate + N1-(5-Phospho-alpha-D-ribosyl)-5,6-dimethylbenzimidazole + H+ (R04148, EC 2.4.2.21). Catalysed by nicotinate-nucleotide--dimethylbenzimidazole phosphoribosyltransferase: cobT (RRU94_17525).
(7) N1-(5-Phospho-alpha-D-ribosyl)-5,6-dimethylbenzimidazole => alpha-Ribazole. N1-(5-Phospho-alpha-D-ribosyl)-5,6-dimethylbenzimidazole + H2O <=> alpha-Ribazole + Orthophosphate (R04594, EC 3.1.3.73). Catalysed by alpha-ribazole phosphatase: RRU94_22425.
(8) Adenosine-GDP-cobinamide + alpha-Ribazole => Cobamide coenzyme. Cobamide coenzyme + GMP <=> Adenosine-GDP-cobinamide + alpha-Ribazole (R05223, EC 2.7.8.26). Catalysed by adenosylcobinamide-GDP ribazoletransferase: cobS (RRU94_22430).

## Heme biosynthesis, bacteria, glutamyl-tRNA => coproporphyrin III => heme (module M00926, complete in this genome)
(1) L-Glutamyl-tRNA(Glu) => (S)-4-Amino-5-oxopentanoate. L-Glutamyl-tRNA(Glu) + NADPH + H+ <=> (S)-4-Amino-5-oxopentanoate + tRNA(Glu) + NADP+ (R04109, EC 1.2.1.70). Catalysed by glutamyl-tRNA reductase: hemA (RRU94_13615).
(2) (S)-4-Amino-5-oxopentanoate => 5-Aminolevulinate. 5-Aminolevulinate <=> (S)-4-Amino-5-oxopentanoate (R02272, EC 5.4.3.8). Catalysed by glutamate-1-semialdehyde 2,1-aminomutase: hemL (RRU94_13640), RRU94_21900.
(3) 5-Aminolevulinate => Porphobilinogen. 2 5-Aminolevulinate <=> Porphobilinogen + 2 H2O (R00036, EC 4.2.1.24). Catalysed by porphobilinogen synthase: hemB (RRU94_13635).
(4) Porphobilinogen => Hydroxymethylbilane. 4 Porphobilinogen + H2O <=> Hydroxymethylbilane + 4 Ammonia (R00084, EC 2.5.1.61). Catalysed by hydroxymethylbilane synthase: hemC (RRU94_13625).
(5) Hydroxymethylbilane => Uroporphyrinogen III. Hydroxymethylbilane <=> Uroporphyrinogen III + H2O (R03165, EC 4.2.1.75). Catalysed by uroporphyrinogen-III synthase: RRU94_13630, RRU94_13875.
(6) Uroporphyrinogen III => Coproporphyrinogen III. Uroporphyrinogen III <=> Coproporphyrinogen III + 4 CO2 (R03197, EC 4.1.1.37). Catalysed by uroporphyrinogen decarboxylase: hemE (RRU94_21535).
(7) Coproporphyrinogen III => Coproporphyrin III. Coproporphyrinogen III + 3 Oxygen <=> Coproporphyrin III + 3 Hydrogen peroxide (R04178, EC 1.3.3.15). Catalysed by protoporphyrinogen/coproporphyrinogen III oxidase: hemG (RRU94_11940).
(8) Coproporphyrin III => Fe-coproporphyrin III. Fe-coproporphyrin III + 2 H+ <=> Coproporphyrin III + Fe2+ (R11329, EC 4.99.1.9). Catalysed by protoporphyrin/coproporphyrin ferrochelatase: hemH (RRU94_21530).
(9) Fe-coproporphyrin III => Heme. Fe-coproporphyrin III + 2 Hydrogen peroxide <=> Heme + 2 CO2 + 4 H2O (R11522, EC 1.3.98.5). Catalysed by hydrogen peroxide-dependent heme synthase: hemQ (RRU94_09690).

## Siroheme biosynthesis, glutamyl-tRNA => siroheme (module M00846, complete in this genome)
(1) L-Glutamyl-tRNA(Glu) => (S)-4-Amino-5-oxopentanoate. Reaction R04109 (hemA), as in step 1 of module M00926.
(2) (S)-4-Amino-5-oxopentanoate => 5-Aminolevulinate. Reaction R02272 (hemL, RRU94_21900), as in step 2 of module M00926.
(3) 5-Aminolevulinate => Porphobilinogen. Reaction R00036 (hemB), as in step 3 of module M00926.
(4) Porphobilinogen => Hydroxymethylbilane. Reaction R00084 (hemC), as in step 4 of module M00926.
(5) Hydroxymethylbilane => Uroporphyrinogen III. Reaction R03165 (RRU94_13630, RRU94_13875), as in step 5 of module M00926.
(6) Uroporphyrinogen III => Precorrin 2. 2 S-Adenosyl-L-methionine + Uroporphyrinogen III <=> 2 S-Adenosyl-L-homocysteine + Precorrin 2 (R03194, EC 2.1.1.107). Catalysed by uroporphyrin-III C-methyltransferase: cobA (RRU94_11355), cobA (RRU94_16600).
(7) Precorrin 2 => Sirohydrochlorin. Precorrin 2 + NAD+ <=> Sirohydrochlorin + NADH + H+ (R03947, EC 1.3.1.76). Catalysed by precorrin-2 dehydrogenase: RRU94_16610.
(8) Sirohydrochlorin => Siroheme. Siroheme + 2 H+ <=> Fe2+ + Sirohydrochlorin (R02864, EC 4.99.1.4). Catalysed by sirohydrochlorin ferrochelatase: RRU94_16605.

## Cobalamin biosynthesis, anaerobic, uroporphyrinogen III => sirohydrochlorin => cobyrinate a,c-diamide (module M00924, partly present)
(1) Uroporphyrinogen III => Precorrin 2. Reaction R03194 (cobA), as in step 6 of module M00846.
(2) Precorrin 2 => Sirohydrochlorin. Reaction R03947 (RRU94_16610), as in step 7 of module M00846.
(3) Sirohydrochlorin => Cobalt-sirohydrochlorin. Sirohydrochlorin + Cobalt ion <=> Cobalt-sirohydrochlorin + 2 H+ (R05807, EC 4.99.1.3). Catalysed by sirohydrochlorin cobaltochelatase: RRU94_20670.
(4) Cobalt-sirohydrochlorin => Cobalt-factor III. Cobalt-sirohydrochlorin + S-Adenosyl-L-methionine <=> Cobalt-factor III + S-Adenosyl-L-homocysteine (R05808, EC 2.1.1.151). Catalysed by precorrin-2/cobalt-factor-2 C20-methyltransferase: cobI (RRU94_20645).
(5) Cobalt-factor III => Cobalt-precorrin 4. S-Adenosyl-L-methionine + Cobalt-factor III + Reduced acceptor <=> S-Adenosyl-L-homocysteine + Cobalt-precorrin 4 + Acceptor (R11580, EC 2.1.1.272). Catalysed by cobalt-factor III methyltransferase: cobJ (RRU94_20675).
(6) Cobalt-precorrin 4 => Cobalt-precorrin 5A. Cobalt-precorrin 4 + S-Adenosyl-L-methionine <=> Cobalt-precorrin 5A + S-Adenosyl-L-homocysteine (R05810, EC 2.1.1.271). Catalysed by precorrin-4/cobalt-precorrin-4 C11-methyltransferase: cobM (RRU94_20640).
(7) Cobalt-precorrin 5A => Cobalt-precorrin 5B. Cobalt-precorrin 5A + H2O <=> Cobalt-precorrin 5B + Acetaldehyde (R07772, EC 3.7.1.12). Catalysed by cobalt-precorrin 5A hydrolase: RRU94_20635.
(8) Cobalt-precorrin 5B => Cobalt-precorrin 6. Cobalt-precorrin 5B + S-Adenosyl-L-methionine <=> Cobalt-precorrin 6 + S-Adenosyl-L-homocysteine (R07773, EC 2.1.1.195). Catalysed by cobalt-precorrin-5B (C1)-methyltransferase: RRU94_20655.
(9) Cobalt-precorrin 6 => Cobalt-dihydro-precorrin 6. Cobalt-precorrin 6 + NADH + H+ <=> Cobalt-dihydro-precorrin 6 + NAD+ (R05812, EC 1.3.1.106). Catalysed by precorrin-6A/cobalt-precorrin-6A reductase: cobK (RRU94_20665).
(10) Cobalt-dihydro-precorrin 6 => Cobalt-precorrin 7. Cobalt-dihydro-precorrin 6 + S-Adenosyl-L-methionine <=> Cobalt-precorrin 7 + S-Adenosyl-L-homocysteine + CO2 (R07774, EC 2.1.1.196). Catalysed by precorrin-6B C5,15-methyltransferase / cobalt-precorrin-6B C5,C15-methyltransferase: cbiE (RRU94_20650).
(11) Cobalt-precorrin 7 => Cobalt-precorrin 8. Cobalt-precorrin 7 + S-Adenosyl-L-methionine <=> Cobalt-precorrin 8 + S-Adenosyl-L-homocysteine (R07775, EC 2.1.1.289). Catalysed by precorrin-6B C5,15-methyltransferase / cobalt-precorrin-6B C5,C15-methyltransferase: cbiE.
(12) Cobalt-precorrin 8 <=> Cobyrinate (R05814, EC 5.4.99.60). Catalysed by precorrin-8X/cobalt-precorrin-8 methylmutase: RRU94_20660.
(13) Cobyrinate => Cob(II)yrinate a,c diamide. Cobyrinate + 2 L-Glutamine + 2 ATP + 2 H2O <=> Cob(II)yrinate a,c diamide + 2 L-Glutamate + 2 ADP + 2 Orthophosphate (R05815, EC 6.3.5.11). Catalysed by cobyrinic acid a,c-diamide synthase: RRU94_20630.

## Heme biosynthesis, plants and bacteria, glutamate => heme (module M00121, partly present)
(1) L-Glutamate => L-Glutamyl-tRNA(Glu). Reaction R05578. No gene is listed for this step.
(2) L-Glutamyl-tRNA(Glu) => (S)-4-Amino-5-oxopentanoate. Reaction R04109 (hemA), as in step 1 of module M00926.
(3) (S)-4-Amino-5-oxopentanoate => 5-Aminolevulinate. Reaction R02272 (hemL, RRU94_21900), as in step 2 of module M00926.
(4) 5-Aminolevulinate => Porphobilinogen. Reaction R00036 (hemB), as in step 3 of module M00926.
(5) Porphobilinogen => Hydroxymethylbilane. Reaction R00084 (hemC), as in step 4 of module M00926.
(6) Hydroxymethylbilane => Uroporphyrinogen III. Reaction R03165 (RRU94_13630, RRU94_13875), as in step 5 of module M00926.
(7) Uroporphyrinogen III => Coproporphyrinogen III. Reaction R03197 (hemE), as in step 6 of module M00926.
(8) Coproporphyrinogen III => Protoporphyrinogen IX. Coproporphyrinogen III + 2 S-Adenosyl-L-methionine <=> Protoporphyrinogen IX + 2 CO2 + 2 L-Methionine + 2 5'-Deoxyadenosine (R06895, EC 1.3.98.3). Catalysed by oxygen-independent coproporphyrinogen III oxidase: hemW (RRU94_14190).
(9) Protoporphyrinogen IX => Protoporphyrin. Protoporphyrinogen IX + 3 Oxygen <=> Protoporphyrin + 3 Hydrogen peroxide (R03222, EC 1.3.3.4). Catalysed by protoporphyrinogen/coproporphyrinogen III oxidase: hemG.
(10) Protoporphyrin => Heme. Protoporphyrin + Fe2+ <=> Heme + 2 H+ (R00310, EC 4.98.1.1). Catalysed by protoporphyrin/coproporphyrin ferrochelatase: hemH.

## Cobalamin biosynthesis, aerobic, uroporphyrinogen III => precorrin 2 => cobyrinate a,c-diamide (module M00925, partly present)
(1) Uroporphyrinogen III => Precorrin 2. Reaction R03194 (cobA), as in step 6 of module M00846.
(2) Precorrin 2 => Precorrin 3A. S-Adenosyl-L-methionine + Precorrin 2 <=> S-Adenosyl-L-homocysteine + Precorrin 3A + H+ (R03948, EC 2.1.1.130). Catalysed by precorrin-2/cobalt-factor-2 C20-methyltransferase: cobI.
(3) Precorrin 3A => Precorrin 3B. Reaction R05217. No gene is listed for this step.
(4) Precorrin 3B => Precorrin 4. Reaction R05180. No gene is listed for this step.
(5) Precorrin 4 => Precorrin 5. S-Adenosyl-L-methionine + Precorrin 4 <=> S-Adenosyl-L-homocysteine + Precorrin 5 (R05181, EC 2.1.1.133). Catalysed by precorrin-4/cobalt-precorrin-4 C11-methyltransferase: cobM.
(6) Precorrin 5 => Precorrin 6X. Reaction R05219. No gene is listed for this step.
(7) Precorrin 6X => Precorrin 6Y. Precorrin 6Y + NADP+ <=> Precorrin 6X + NADPH + H+ (R05150, EC 1.3.1.54). Catalysed by precorrin-6A/cobalt-precorrin-6A reductase: cobK.
(8) Precorrin 6Y => Precorrin 8X. 2 S-Adenosyl-L-methionine + Precorrin 6Y <=> 2 S-Adenosyl-L-homocysteine + Precorrin 8X + CO2 (R05149, EC 2.1.1.132). Catalysed by precorrin-6B C5,15-methyltransferase / cobalt-precorrin-6B C5,C15-methyltransferase: cbiE.
(9) Precorrin 8X <=> Hydrogenobyrinate (R05177, EC 5.4.99.61). Catalysed by precorrin-8X/cobalt-precorrin-8 methylmutase: RRU94_20660.
(10) Hydrogenobyrinate => Hydrogenobyrinate a,c diamide. Hydrogenobyrinate + 2 L-Glutamine + 2 ATP + 2 H2O <=> Hydrogenobyrinate a,c diamide + 2 Orthophosphate + 2 L-Glutamate + 2 ADP (R05224, EC 6.3.5.9). Catalysed by cobyrinic acid a,c-diamide synthase: RRU94_20630.
(11) Hydrogenobyrinate a,c diamide => Cob(II)yrinate a,c diamide. Reaction R05227. No gene is listed for this step.

## Further reactions
* Cob(I)yrinate a,c diamide => Adenosyl cobyrinate a,c diamide. Cob(I)yrinate a,c diamide + ATP <=> Adenosyl cobyrinate a,c diamide + Triphosphate (R05220, EC 2.5.1.17). Catalysed by cob(I)alamin adenosyltransferase: RRU94_22415.
* Uroporphyrinogen I => Coproporphyrinogen I. Uroporphyrinogen I <=> Coproporphyrinogen I + 4 CO2 (R04972, EC 4.1.1.37). Catalysed by uroporphyrinogen decarboxylase: hemE.
* Heme => Heme O. Heme + H2O + trans,trans-Farnesyl diphosphate <=> Heme O + Diphosphate (R07411, EC 2.5.1.141). Catalysed by heme o synthase: cyoE (RRU94_20195).
* Heme O => Heme A. Heme O + H2O + 2 Acceptor <=> Heme A + 2 Reduced acceptor (R07412, EC 1.17.99.9). Catalysed by heme a synthase: RRU94_20200.
* Heme => 5-Oxo-delta-bilirubin + Fe2+. Heme + 5 Reduced acceptor + 4 Oxygen <=> 5-Oxo-delta-bilirubin + Fe2+ + Formaldehyde + 5 Acceptor + 4 H2O (R10468, EC 1.14.99.48). Catalysed by heme oxygenase (staphylobilin-producing): RRU94_04490, RRU94_11400.
* Cob(I)alamin => Cobamide coenzyme. ATP + Cob(I)alamin <=> Triphosphate + Cobamide coenzyme (R01492, EC 2.5.1.17). Catalysed by cob(I)alamin adenosyltransferase: RRU94_22415.
* L-Threonine O-3-phosphate => D-1-Aminopropan-2-ol O-phosphate. L-Threonine O-3-phosphate <=> D-1-Aminopropan-2-ol O-phosphate + CO2 (R06530, EC 4.1.1.81). Catalysed by threonine-phosphate decarboxylase: cobD (RRU94_22445).
* Cobinamide => Adenosyl cobinamide. ATP + Cobinamide <=> Triphosphate + Adenosyl cobinamide (R07268, EC 2.5.1.17). Catalysed by cob(I)alamin adenosyltransferase: RRU94_22415.

## Modules complete in this genome
* Cobalamin biosynthesis, cobyrinate a,c-diamide => cobalamin (M00122)
* Siroheme biosynthesis, glutamyl-tRNA => siroheme (M00846)
* Heme biosynthesis, bacteria, glutamyl-tRNA => coproporphyrin III => heme (M00926)
